CDP-diacylglycerol biosynthesis in Anncaliia algerae PRA339

Class: Phospholipid metabolism. Proteins placed by automatic annotation (unreviewed entries).

Sub-pathway: CDP-diacylglycerol from sn-glycerol 3-phosphate
Step 3 of 3: phosphatidate cytidylyltransferase (EC 2.7.7.41). Genes: H312_00336 (A0A059F4U4)
  a 1,2-diacyl-sn-glycero-3-phosphate + CTP + H(+) = a CDP-1,2-diacyl-sn-glycerol + diphosphate [RHEA:16229]
